Glycine biosynthesis in Flavobacterium laiguense

Class: Amino-acid biosynthesis. Proteins placed by automatic annotation (unreviewed entries).

Sub-pathway: glycine from L-serine
Step 1 of 1: glycine hydroxymethyltransferase (EC 2.1.2.1). Genes: glyA (DB891_09235, A0A2U1JVV2)
  (6R)-5,10-methylene-5,6,7,8-tetrahydrofolate + glycine + H2O = (6S)-5,6,7,8-tetrahydrofolate + L-serine [RHEA:15481]
